MapMan bin: Cell cycle organisation > DNA replication > preinitiation > helicase loading factor (CDC6)
Species: Ananas comosus
Database: MapMan bin assignment (PLAZA 5.0)
Identifier: 13.2.1.4
Parent bin: Cell cycle organisation > DNA replication > preinitiation

Genes assigned to this bin (2):
- Aco014102
- Aco018721
